Organism: Olea europaea var. sylvestris

Inferred computationally, by protein orthology, from the curated rice pathway; names of forms and residue numbers follow that pathway's proteins.

Steps:

Step 1: Binding of IPA1 and TBA1
Inputs: Homologues of IPA1 (SPL14)
Outputs: TB1:IPA1 (SPL14)
Compartment: nucleoplasm
Where:
  Homologues of IPA1 (SPL14) = any of OE9A110924, OE9A032830, OE9A009520, OE9A035286, OE9A045258
  TB1:IPA1 (SPL14) = complex of Homologues of IPA1 (SPL14)

Participating genes (5): OE9A009520, OE9A032830, OE9A035286, OE9A045258, OE9A110924

Pathway: Underwater shoot and internode elongation
Plant Reactome R-OES-9030908; GO: response to water (GO:0009415)

Parent pathway: Response to submergence